O-Antigen nucleotide sugar biosynthesis - Legionella lytica
KEGG pathway lly00541
Organism: Legionella lytica (Prokaryotes > Bacteria > other Gammaproteobacteria > Legionella)
The steps and any description are KEGG's general ones. This genome's genes are matched to them by orthology.
Class: Metabolism > Glycan biosynthesis and metabolism

CMP-KDO biosynthesis, ribulose-5P => CMP-KDO (module M00063, complete in this genome):
Step 1: D-Ribulose 5-phosphate <=> D-Arabinose 5-phosphate. D-Arabinose 5-phosphate <=> D-Ribulose 5-phosphate (R01530, EC 5.3.1.13). Catalysed by arabinose-5-phosphate isomerase: J2N86_10990.
Step 2: D-Arabinose 5-phosphate => 3-Deoxy-D-manno-octulosonate 8-phosphate. 3-Deoxy-D-manno-octulosonate 8-phosphate + Orthophosphate <=> Phosphoenolpyruvate + D-Arabinose 5-phosphate + H2O (R03254, EC 2.5.1.55). Catalysed by 2-dehydro-3-deoxyphosphooctonate aldolase (KDO 8-P synthase): kdsA (J2N86_06550).
Step 3: 3-Deoxy-D-manno-octulosonate 8-phosphate => 3-Deoxy-D-manno-octulosonate. 3-Deoxy-D-manno-octulosonate 8-phosphate + H2O <=> 3-Deoxy-D-manno-octulosonate + Orthophosphate (R03350, EC 3.1.3.45). Catalysed by 3-deoxy-D-manno-octulosonate 8-phosphate phosphatase (KDO 8-P phosphatase): J2N86_10995.
Step 4: 3-Deoxy-D-manno-octulosonate => CMP-3-deoxy-D-manno-octulosonate. CTP + 3-Deoxy-D-manno-octulosonate <=> Diphosphate + CMP-3-deoxy-D-manno-octulosonate (R03351, EC 2.7.7.38). Catalysed by 3-deoxy-manno-octulosonate cytidylyltransferase (CMP-KDO synthetase): kdsB (J2N86_12910).

UDP-L-FucNAc biosynthesis, UDP-GlcNAc => UDP-L-FucNAc (module M00923, partly present):
Step 1: UDP-N-acetyl-alpha-D-glucosamine => UDP-2-acetamido-2,6-dideoxy-beta-L-arabino-hexos-4-ulose. UDP-N-acetyl-alpha-D-glucosamine <=> UDP-2-acetamido-2,6-dideoxy-beta-L-arabino-hexos-4-ulose + H2O (R09697, EC 4.2.1.115). Catalysed by UDP-N-acetylglucosamine 4,6-dehydratase: J2N86_12710.
Step 2: UDP-2-acetamido-2,6-dideoxy-beta-L-arabino-hexos-4-ulose => UDP-2-acetamido-2,6-dideoxy-beta-L-lyxo-4-hexulose. Reaction R12553. No gene is listed for this step.
Step 3: UDP-2-acetamido-2,6-dideoxy-beta-L-lyxo-4-hexulose => UDP-2-acetamido-2,6-dideoxy-beta-L-talose. Reaction R12552. No gene is listed for this step.
Step 4: UDP-2-acetamido-2,6-dideoxy-beta-L-talose <=> UDP-N-acetyl-beta-L-fucosamine (R10676, EC 5.1.3.28). Catalysed by UDP-N-acetyl-L-fucosamine synthase: wecB (J2N86_12740).

UDP-GalNAcA biosynthesis, UDP-GlcNAc => UDP-GalNAcA (module M01036, partly present):
Step 1: UDP-N-acetyl-alpha-D-glucosamine => UDP-N-acetyl-2-amino-2-deoxy-D-glucuronate. UDP-N-acetyl-alpha-D-glucosamine + 2 NAD+ + H2O <=> UDP-N-acetyl-2-amino-2-deoxy-D-glucuronate + 2 NADH + 2 H+ (R00421, EC 1.1.1.136). Catalysed by UDP-N-acetyl-D-glucosamine/UDP-N-acetyl-D-galactosamine dehydrogenase: tviB (J2N86_00920), J2N86_03415.
Step 2: UDP-N-acetyl-2-amino-2-deoxy-D-glucuronate <=> UDP-N-acetyl-D-galactosaminuronic acid. Reaction R08706. No gene is listed for this step.
Step 3: From the substrate of step 1: UDP-N-acetyl-alpha-D-glucosamine => UDP-N-acetyl-D-galactosamine. Reaction R00418. No gene is listed for this step.
Step 4: UDP-N-acetyl-D-galactosamine => UDP-N-acetyl-D-galactosaminuronic acid. UDP-N-acetyl-D-galactosamine + 2 NAD+ + H2O <=> UDP-N-acetyl-D-galactosaminuronic acid + 2 NADH + 2 H+ (R06894, EC 1.1.1.-). Catalysed by UDP-N-acetyl-D-glucosamine/UDP-N-acetyl-D-galactosamine dehydrogenase: tviB, J2N86_03415.

Further reactions:
- Sedoheptulose 7-phosphate <=> D-glycero-beta-D-manno-Heptose 7-phosphate (R05645, EC 5.3.1.28). Catalysed by D-sedoheptulose 7-phosphate isomerase: J2N86_13890.
- CDP-4-dehydro-6-deoxy-D-glucose => CDP-4-dehydro-3,6-dideoxy-D-glucose. CDP-4-dehydro-3,6-dideoxy-D-glucose + NAD+ + H2O <=> CDP-4-dehydro-6-deoxy-D-glucose + NADH + H+ (R03391, EC 1.17.1.1). Catalysed by CDP-4-dehydro-6-deoxyglucose reductase, E3: J2N86_00430.
- CDP-4-dehydro-6-deoxy-D-glucose => CDP-4-dehydro-3,6-dideoxy-D-glucose. CDP-4-dehydro-3,6-dideoxy-D-glucose + NADP+ + H2O <=> CDP-4-dehydro-6-deoxy-D-glucose + NADPH + H+ (R03392, EC 1.17.1.1). Catalysed by CDP-4-dehydro-6-deoxyglucose reductase, E3: J2N86_00430.
- UDP-2-acetamido-2-deoxy-alpha-D-ribo-hex-3-uluronate => UDP-2-acetamido-3-amino-2,3-dideoxy-alpha-D-glucuronate. UDP-2-acetamido-2-deoxy-alpha-D-ribo-hex-3-uluronate + L-Glutamate <=> UDP-2-acetamido-3-amino-2,3-dideoxy-alpha-D-glucuronate + 2-Oxoglutarate (R10141, EC 2.6.1.98). Catalysed by UDP-2-acetamido-2-deoxy-ribo-hexuluronate aminotransferase: J2N86_09200.
- dTDP-4-dehydro-beta-L-rhamnose => dTDP-L-rhamnose. dTDP-L-rhamnose + NADP+ <=> dTDP-4-dehydro-beta-L-rhamnose + NADPH + H+ (R02777, EC 1.1.1.133). Catalysed by dTDP-4-dehydrorhamnose reductase: J2N86_12705.
- Sedoheptulose 7-phosphate <=> D-glycero-alpha-D-manno-Heptose 7-phosphate (R09769, EC 5.3.1.28). Catalysed by D-sedoheptulose 7-phosphate isomerase: J2N86_13890.
- D-Mannose 1-phosphate <=> GDP-mannose. GTP + D-Mannose 1-phosphate <=> Diphosphate + GDP-mannose (R00885, EC 2.7.7.13). Catalysed by mannose-1-phosphate guanylyltransferase / mannose-6-phosphate isomerase: J2N86_00580, J2N86_12750.
- D-Glucose 1-phosphate <=> UDP-glucose. UTP + D-Glucose 1-phosphate <=> Diphosphate + UDP-glucose (R00289, EC 2.7.7.9). Catalysed by UTP--glucose-1-phosphate uridylyltransferase: J2N86_11440.
- N-Acetyl-alpha-D-glucosamine 1-phosphate => UDP-N-acetyl-alpha-D-glucosamine. UTP + N-Acetyl-alpha-D-glucosamine 1-phosphate <=> Diphosphate + UDP-N-acetyl-alpha-D-glucosamine (R00416, EC 2.7.7.23). Catalysed by bifunctional UDP-N-acetylglucosamine pyrophosphorylase / glucosamine-1-phosphate N-acetyltransferase: glmU (J2N86_00790).

Modules complete in this genome:
- CMP-KDO biosynthesis, ribulose-5P => CMP-KDO (M00063)
